cutin biosynthesis

Organism: Solanum tuberosum
Source: PotatoCyc table of 20230103 (computationally predicted pathway/genome database)

Identifier: PWY-321
Synonyms: cutin monomer biosynthesis
Pathway class: Epidermal Structures; Fatty Acid and Lipid Biosynthesis
Evidence in the reference record: experimental
References: PMID 18440267, 11493698, 17868380, 16404574

Summary (from the reference record of this pathway):
Above-ground epidermal surfaces of vascular plants are covered by a lipophilic layer known as the cuticle. The cuticle functions as a barrier to control the movement of gas, water and solute, as well as plant pathogens. Plant cuticles are composed of cutin and cuticular wax. Cutin is a polymer comprised of cutin monomers that are attached to each other by an ester linkage. Cutin monomers include C16 and C18 fatty acids and their derivatives, and glycerol. Among the fatty acid derivatives, ω-hydroxy-, polyhydroxy-, and epoxy-fatty acids are typical cutin monomers. α,ω-dicarboxylic acids are signatures of suberin (see suberin monomers biosynthesis), and are generally found in trace level in cutin. However, they count for more than 50% of cutin monomers in Arabidopsis. Among the enzymes characterized for the pathway, the Arabidopsis CYP86A8 and CYP94C1 both catalyze ω:-hydroxylation of fatty acids. However they displayed distinct substrate specificities. While, CYP86A8 was capable hydroxylate palmitate and stearate, but not expoxy fatty acids[PMID 11493698], CYP94C1 more effectively metabolized the latter[PMID 17868380]. A CYP P450 activity detected in soybean also had preference towards fatty acid epoxides.

Steps:
1. oleoyl-CoA + H2O => H+ + oleate + coenzyme A (EC 3.1.2.2; RXN-9666)
   enzyme: palmitoyl-CoA hydrolase, encoded by Soltu.DM.12G019560, Soltu.DM.12G003460, Soltu.DM.09G015160, Soltu.DM.09G007940, Soltu.DM.06G032000, Soltu.DM.06G031990, Soltu.DM.01G034450, Soltu.DM.01G033530, Soltu.DM.01G033510, Soltu.DM.01G032280, Soltu.DM.01G032270, Soltu.DM.01G032260
2. oleate + dioxygen + a reduced [NADPH-hemoprotein reductase] => 18-hydroxyoleate + an oxidized [NADPH-hemoprotein reductase] + H2O (EC 1.14.14.80; RXN-16400)
   enzyme: long-chain fatty acid omega-monooxygenase, encoded by Soltu.DM.11G006200, Soltu.DM.09G003330, Soltu.DM.09G003320, Soltu.DM.08G027950, Soltu.DM.06G032110, Soltu.DM.06G029890, Soltu.DM.05G000620, Soltu.DM.05G000610, Soltu.DM.01G033740, Soltu.DM.01G009950
3. 18-hydroxyoleate + NADP+ => 18-oxo-oleate + NADPH + H+ (EC 1.1.1; RXN-16416)
   enzyme: 18-hydroxyoleate dehydrogenase, encoded by Soltu.DM.03G036380, Soltu.DM.06G012850, Soltu.DM.06G022680, Soltu.DM.08G026840
4. 18-oxo-oleate + NADP+ + H2O => α,ω-9Z-octadecenedioate + NADPH + 2 H+ (EC 1.2.1; RXN-16417)
   no enzyme is linked to this step in the database
5. a hydroperoxy-fatty-acyl-[lipid] + oleate => 9,10-epoxystearate + a hydroxy-fatty-acyl-[lipid] (EC 1.11.2.3; RXN-9804)
   no enzyme is linked to this step in the database
   follows step 1
6. 9,10-epoxystearate + dioxygen + a reduced [NADPH-hemoprotein reductase] => 9,10-epoxy-18-hydroxystearate + H2O + an oxidized [NADPH-hemoprotein reductase] (EC 1.14.14.80; RXN-9805)
   enzyme: long-chain fatty acid omega-monooxygenase, encoded by Soltu.DM.11G006200, Soltu.DM.09G003330, Soltu.DM.09G003320, Soltu.DM.08G027950, Soltu.DM.06G032110, Soltu.DM.06G029890, Soltu.DM.05G000620, Soltu.DM.05G000610, Soltu.DM.01G033740, Soltu.DM.01G009950
7. a hydroperoxy-fatty-acyl-[lipid] + 18-hydroxyoleate => 9,10-epoxy-18-hydroxystearate + a hydroxy-fatty-acyl-[lipid] (EC 1.11.2.3; RXN-1064)
   no enzyme is linked to this step in the database
   follows step 2
8. 9,10-epoxy-18-hydroxystearate + H2O => 9,10,18-trihydroxystearate (EC 3.3.2; RXN-1065)
   no enzyme is linked to this step in the database
   follows step 6
9. 9,10-epoxystearate + H2O => (9R,10S)-dihydroxystearate (EC 3.3.2; RXN-9806)
   no enzyme is linked to this step in the database
   follows step 5
10. (9R,10S)-dihydroxystearate + dioxygen + a reduced [NADPH-hemoprotein reductase] => 9,10,18-trihydroxystearate + H2O + an oxidized [NADPH-hemoprotein reductase] (EC 1.14.14.80; RXN-9807)
   enzyme: long-chain fatty acid omega-monooxygenase, encoded by Soltu.DM.11G006200, Soltu.DM.09G003330, Soltu.DM.09G003320, Soltu.DM.08G027950, Soltu.DM.06G032110, Soltu.DM.06G029890, Soltu.DM.05G000620, Soltu.DM.05G000610, Soltu.DM.01G033740, Soltu.DM.01G009950
11. palmitoyl-CoA + H2O => H+ + palmitate + coenzyme A (EC 3.1.2.2; PALMITOYL-COA-HYDROLASE-RXN)
   enzyme: palmitoyl-CoA thioesterase, encoded by Soltu.DM.06G021090, Soltu.DM.12G019560, Soltu.DM.12G003460, Soltu.DM.09G015160, Soltu.DM.01G034450, Soltu.DM.01G033530, Soltu.DM.01G033510
   enzyme: palmitoyl-CoA hydrolase, encoded by Soltu.DM.09G007940, Soltu.DM.06G032000, Soltu.DM.06G031990, Soltu.DM.01G032280, Soltu.DM.01G032270, Soltu.DM.01G032260
12. palmitate + dioxygen + a reduced [NADPH-hemoprotein reductase] => 16-hydroxypalmitate + an oxidized [NADPH-hemoprotein reductase] + H2O (EC 1.14.14.80; RXN-16398)
   enzyme: long-chain fatty acid omega-monooxygenase, encoded by Soltu.DM.11G006200, Soltu.DM.09G003330, Soltu.DM.09G003320, Soltu.DM.08G027950, Soltu.DM.06G032110, Soltu.DM.06G029890, Soltu.DM.05G000620, Soltu.DM.05G000610, Soltu.DM.01G033740, Soltu.DM.01G009950
13. 16-hydroxypalmitate + NADP+ => H+ + 16-oxo-palmitate + NADPH (EC 1.1.1; RXN-9802)
   enzyme: 16-hydroxypalmitate dehydrogenase, encoded by Soltu.DM.03G036380, Soltu.DM.06G012850, Soltu.DM.06G022680, Soltu.DM.08G026840
14. 16-oxo-palmitate + NADP+ + H2O => 2 H+ + hexadecanedioate + NADPH (EC 1.2.1; RXN-9803)
   no enzyme is linked to this step in the database
15. 16-hydroxypalmitate + coenzyme A + ATP => 16-hydroxypalmitoyl-CoA + diphosphate + AMP (EC 6.2.1.3; RXN-16389)
   enzyme: long-chain-fatty-acid--CoA ligase, encoded by Soltu.DM.12G025990, Soltu.DM.12G025900, Soltu.DM.12G010410, Soltu.DM.11G011340, Soltu.DM.09G024120, Soltu.DM.09G024110, Soltu.DM.08G029020, Soltu.DM.08G004730, Soltu.DM.07G019330, Soltu.DM.07G015060, Soltu.DM.04G008360, Soltu.DM.02G031030, Soltu.DM.01G048820, Soltu.DM.01G038790, Soltu.DM.01G034860, Soltu.DM.01G025130
   follows step 12
16. 16-hydroxypalmitoyl-CoA + NADPH + dioxygen + H+ => 10,16-dihydroxypalmitoyl-CoA + NADP+ + H2O (EC 1.14.13; RXN-1062)
   enzyme: Soltu.DM.03G020860.1, encoded by Soltu.DM.03G020860
   enzyme: Soltu.DM.03G020880.1, encoded by Soltu.DM.03G020880
   enzyme: Soltu.DM.03G020910.1, encoded by Soltu.DM.03G020910
   enzyme: Soltu.DM.03G020930.1, encoded by Soltu.DM.03G020930

Genes (47): Soltu.DM.12G019560, Soltu.DM.12G003460, Soltu.DM.09G015160, Soltu.DM.09G007940, Soltu.DM.06G032000, Soltu.DM.06G031990, Soltu.DM.01G034450, Soltu.DM.01G033530, Soltu.DM.01G033510, Soltu.DM.01G032280, Soltu.DM.01G032270, Soltu.DM.01G032260, Soltu.DM.11G006200, Soltu.DM.09G003330, Soltu.DM.09G003320, Soltu.DM.08G027950, Soltu.DM.06G032110, Soltu.DM.06G029890, Soltu.DM.05G000620, Soltu.DM.05G000610, Soltu.DM.01G033740, Soltu.DM.01G009950, Soltu.DM.03G036380, Soltu.DM.06G012850, Soltu.DM.06G022680, Soltu.DM.08G026840, Soltu.DM.06G021090, Soltu.DM.12G025990, Soltu.DM.12G025900, Soltu.DM.12G010410, Soltu.DM.11G011340, Soltu.DM.09G024120, Soltu.DM.09G024110, Soltu.DM.08G029020, Soltu.DM.08G004730, Soltu.DM.07G019330, Soltu.DM.07G015060, Soltu.DM.04G008360, Soltu.DM.02G031030, Soltu.DM.01G048820, Soltu.DM.01G038790, Soltu.DM.01G034860, Soltu.DM.01G025130, Soltu.DM.03G020860, Soltu.DM.03G020880, Soltu.DM.03G020910, Soltu.DM.03G020930
